Organism: Enterovirga aerilata. Proteins placed by automatic annotation (unreviewed entries).

Sub-pathway: (R)-pantoate from 3-methyl-2-oxobutanoate
Step 2 of 2: 2-dehydropantoate 2-reductase (EC 1.1.1.169). Genes: HJG44_02780 (A0A849I4L0), HJG44_06330 (A0A849I6H7)
  (R)-pantoate + NADP(+) = 2-dehydropantoate + NADPH + H(+) [RHEA:16233]

Sub-pathway: (R)-pantothenate from (R)-pantoate and beta-alanine
Step 1 of 1: pantoate--beta-alanine ligase (AMP-forming) (EC 6.3.2.1). Genes: panC (HJG44_03830, A0A849I661)
  (R)-pantoate + beta-alanine + ATP = (R)-pantothenate + AMP + diphosphate + H(+) [RHEA:10912]

Pathway: (R)-pantothenate biosynthesis (cofactor biosynthesis) in Enterovirga aerilata.
